A KEGG organism pathway
Organism: Microvirgula aerodenitrificans (Prokaryotes > Bacteria > Betaproteobacteria > Microvirgula)
The steps and any description are KEGG's general ones. This genome's genes are matched to them by orthology.

Reaction sequence 1:
(1) UDP-glucose => UDP-glucuronate. UDP-glucose + H2O + 2 NAD+ <=> UDP-glucuronate + 2 NADH + 2 H+ (R00286, EC 1.1.1.22). Catalysed by UDPglucose 6-dehydrogenase: DAI18_08860.
(2) UDP-glucuronate <=> UDP-D-galacturonate (R01385, EC 5.1.3.6). Catalysed by UDP-glucuronate 4-epimerase: DAI18_08895.

Name of this pathway: Ascorbate and aldarate metabolism - Microvirgula aerodenitrificans
KEGG pathway maer00053
Class: Metabolism > Carbohydrate metabolism

Modules complete in this genome:
- UDP-GlcA/GalA biosynthesis, UDP-Glc => UDP-GlcA => UDP-GalA (M00999)
